Urate degradation in Martinezella paranaensis

Class: Purine metabolism. Proteins placed by automatic annotation (unreviewed entries).

Sub-pathway: (S)-allantoin from urate
Step 3 of 3: 2-oxo-4-hydroxy-4-carboxy-5-ureidoimidazoline decarboxylase (EC 4.1.1.97). Genes: GGD50_005082 (A0A7W9D3G0)
  5-hydroxy-2-oxo-4-ureido-2,5-dihydro-1H-imidazole-5-carboxylate + H(+) = (S)-allantoin + CO2 [RHEA:26301]
